Arenibacter antarcticus KCTC 52924T
===================================

Carbohydrate-active enzymes of this genome, by CAZy family (locus or protein name [GenBank protein]).
Taxonomy ID: 2040469
Lineage: cellular organisms; Bacteria; Pseudomonadati; FCB group; Bacteroidota/Chlorobiota group; Bacteroidota; Flavobacteriia; Flavobacteriales; Flavobacteriaceae; Arenibacter
Glycoside Hydrolases (GH) in 51 proteins; GlycosylTransferases (GT) in 43 proteins; Polysaccharide Lyases (PL) in 3 proteins; Carbohydrate Esterases (CE) in 8 proteins; Carbohydrate-Binding Modules (CBM) in 11 proteins

GH2 (2): KCTC52924_01072 (CsxA) [XHP73330.1]; KCTC52924_01014 (LacZ) (fragment) [XHP73272.1]
GH3 (3): KCTC52924_01078 [XHP73336.1]; KCTC52924_02894 (Nagz_2) [XHP75128.1]; KCTC52924_00179 (Nagz_1) [XHP72457.1]
GH9 (1): KCTC52924_01712 (CelD) [XHP73966.1]
GH13 (2): KCTC52924_01743 (GlgE) [XHP73997.1]; KCTC52924_00050 (MalS) [XHP72329.1]
GH15 (1): KCTC52924_03352 [XHP75586.1]
GH16 (2): KCTC52924_01406 [XHP73661.1]; KCTC52924_01358 [XHP73614.1]
GH20 (4): KCTC52924_03489 [XHP75722.1]; KCTC52924_00415 [XHP72682.1]; KCTC52924_02513 [XHP74751.1]; KCTC52924_02471 [XHP74709.1]
GH23 (1): KCTC52924_03807 (MltD) [XHP76039.1]
GH23+CBM50+CBM50 (1): KCTC52924_01289 (MltF) [XHP73546.1]
GH27 (1): KCTC52924_03477 (AgaA) [XHP75710.1]
GH28 (1): KCTC52924_02698 [XHP74933.1]
GH29 (1): KCTC52924_01029 [XHP73287.1]
GH29+CBM32 (1): KCTC52924_01037 [XHP73295.1]
GH31 (1): KCTC52924_02559 [XHP74797.1]
GH32 (1): KCTC52924_00146 (SacC) [XHP72425.1]
GH33 (5): KCTC52924_01011 [XHP73269.1]; KCTC52924_02169 [XHP74414.1]; KCTC52924_02159 [XHP74404.1]; KCTC52924_00572 [XHP72836.1]; KCTC52924_03485 (NedA) [XHP75718.1]
GH43 (1): KCTC52924_01079 [XHP73337.1]
GH65 (1): KCTC52924_03459 (MalP) [XHP75692.1]
GH73+CBM50 (1): KCTC52924_01896 [XHP74148.1]
GH89 (1): KCTC52924_02667 (fragment) [XHP74902.1]
GH92 (1): KCTC52924_02705 [XHP74940.1]
GH95 (3): KCTC52924_01043 [XHP73301.1]; KCTC52924_00547 [XHP72811.1]; KCTC52924_01030 [XHP73288.1]
GH109 (2): KCTC52924_00123 (Naga_1) [XHP72402.1]; KCTC52924_03173 [XHP75407.1]
GH110 (1): KCTC52924_01873 (GlaB) [XHP74126.1]
GH113 (1): KCTC52924_01770 [XHP74024.1]
GH144 (2): KCTC52924_01082 [XHP73340.1]; KCTC52924_01081 [XHP73339.1]
GH171 (1): KCTC52924_02146 [XHP74391.1]
GH177 (3): KCTC52924_02993 (Iolg_25) [XHP75227.1]; KCTC52924_00132 (Iolg_1) [XHP72411.1]; KCTC52924_00236 (Iolg_6) [XHP72514.1]
GHnc (4): KCTC52924_00133 [XHP72412.1]; KCTC52924_03696 (fragment) [XHP75928.1]; KCTC52924_01010 [XHP73268.1]; KCTC52924_02715 [XHP74950.1]
GT2 (15): KCTC52924_01766 (Arnc_2) [XHP74020.1]; KCTC52924_02790 (Arnc_5) [XHP75024.1]; KCTC52924_03845 [XHP76077.1]; KCTC52924_02043 [XHP74288.1]; KCTC52924_03114 (Arnc_8) [XHP75348.1]; KCTC52924_01767 [XHP74021.1]; KCTC52924_03814 (RgtE) [XHP76046.1]; KCTC52924_02931 (Arnc_7) [XHP75165.1]; KCTC52924_02924 (Arnc_6) [XHP75158.1]; KCTC52924_01772 (Arnc_3) [XHP74026.1]; KCTC52924_02483 (Arnc_4) [XHP74721.1]; KCTC52924_00215 (Arnc_1) [XHP72493.1]; KCTC52924_01690 (Ppm1) [XHP73944.1]; KCTC52924_02463 [XHP74701.1]; KCTC52924_03944 (Arnc_9) [XHP76175.1]
GT4 (10): KCTC52924_02970 (Msha_2) (fragment) [XHP75204.1]; KCTC52924_02966 [XHP75200.1]; KCTC52924_01310 [XHP73567.1]; KCTC52924_02913 (Pgla_2) [XHP75147.1]; KCTC52924_02895 (BshA) [XHP75129.1]; KCTC52924_02907 (Pgla_1) [XHP75141.1]; KCTC52924_02918 (Pglj_1) [XHP75152.1]; KCTC52924_02920 (Pglj_2) [XHP75154.1]; KCTC52924_02925 (PglH) [XHP75159.1]; KCTC52924_02962 (Msha_1) [XHP75196.1]
GT5 (2): KCTC52924_02112 (Glga_2) [XHP74357.1]; KCTC52924_01594 (Glga_1) (fragment) [XHP73848.1]
GT9 (2): KCTC52924_01337 [XHP73593.1]; KCTC52924_02466 (RfaQ) [XHP74704.1]
GT19 (1): KCTC52924_01792 (LpxB) [XHP74045.1]
GT20 (1): KCTC52924_03353 [XHP75587.1]
GT28 (1): KCTC52924_00435 (MurG) [XHP72701.1]
GT30 (1): KCTC52924_00692 (WaaA) [XHP72954.1]
GT51 (4): KCTC52924_01259 (Mrca_2) [XHP73516.1]; KCTC52924_02340 (Mrca_3) [XHP74579.1]; KCTC52924_01536 (PbpC) [XHP73790.1]; KCTC52924_00407 (Mrca_1) [XHP72674.1]
GT56 (1): KCTC52924_01305 (WecF) [XHP73562.1]
GT119 (2): KCTC52924_00436 (FtsW) [XHP72702.1]; KCTC52924_01802 (MrdB) [XHP74055.1]
GTnc (3): KCTC52924_03193 [XHP75427.1]; KCTC52924_01308 [XHP73565.1]; KCTC52924_03096 [XHP75330.1]
PL1 (2): KCTC52924_02932 [XHP75166.1]; KCTC52924_02933 [XHP75167.1]
PLnc (1): KCTC52924_02963 [XHP75197.1]
CE4 (1): KCTC52924_00209 [XHP72487.1]
CE7 (1): KCTC52924_03075 (Axe7A) [XHP75309.1]
CE9 (1): KCTC52924_00164 (Naga_2) [XHP72443.1]
CE11 (1): KCTC52924_03157 (LpxC) [XHP75391.1]
CE14 (1): KCTC52924_03860 (Bshb1) [XHP76091.1]
CE15 (1): KCTC52924_01891 [XHP74143.1]
CE20 (1): KCTC52924_01031 [XHP73289.1]
CEnc (1): KCTC52924_02709 (Axe1-6A) [XHP74944.1]
CBM6 (1): KCTC52924_02688 [XHP74923.1]
CBM32 (2): KCTC52924_00131 [XHP72410.1]; KCTC52924_00128 [XHP72407.1]
CBM48+GH13 (1): KCTC52924_02558 (Glgb_2) [XHP74796.1]
CBM50 (1): KCTC52924_02568 [XHP74806.1]
CBM50+CBM50+CBM50+CBM50+CBM50 (1): KCTC52924_02522 (YneA) [XHP74760.1]
CBM67 (1): KCTC52924_03091 [XHP75325.1]
CBMnc (1): KCTC52924_00329 [XHP72599.1]